Glycolysis in Fuerstiella marisgermanici NH11

Genome GCF_001983935.1 (Planctomycetota); 11 of 18 orthologous groups present.

- Pgi, Glucose-6-phosphate isomerase (COG0166; EC 5.3.1.9): Fuma_RS09905 (WP_077028205.1, 469 aa)
  alpha-D-glucose 6-phosphate = beta-D-fructose 6-phosphate
- PfkA, 6-phosphofructokinase, ATP- or PPi-dependent (COG0205; EC 2.7.1.11;EC 2.7.1.90): Fuma_RS19150 (WP_077028417.1, 457 aa), Fuma_RS34610 (WP_099091819.1, 419 aa)
  beta-D-fructose 6-phosphate + ATP = beta-D-fructose 1,6-bisphosphate + ADP + H(+); beta-D-fructose 6-phosphate + diphosphate = beta-D-fructose 1,6-bisphosphate + phosphate + H(+)
- RbsK, 6-phosphofructokinase, ribokinase family (COG0524; EC 2.7.1.11): Fuma_RS02980 (WP_077022823.1, 288 aa), Fuma_RS13200 (WP_077024550.1, 312 aa), Fuma_RS19990 (WP_077025674.1, 363 aa), Fuma_RS20585 (WP_077025775.1, 328 aa), Fuma_RS22225 (WP_158521097.1, 302 aa), Fuma_RS26760 (WP_077026820.1, 358 aa)
  beta-D-fructose 6-phosphate + ATP = beta-D-fructose 1,6-bisphosphate + ADP + H(+)
- Fba, Fructose bisphosphate aldolase, class II (COG0191; EC 4.1.2.13): Fuma_RS32420 (WP_077027765.1, 343 aa)
  beta-D-fructose 1,6-bisphosphate = D-glyceraldehyde 3-phosphate + dihydroxyacetone phosphate
- FbaB, Fructose bisphosphate aldolase, class IA (COG1830; EC 4.1.2.13): Fuma_RS22875 (WP_218922261.1, 358 aa)
  beta-D-fructose 1,6-bisphosphate = D-glyceraldehyde 3-phosphate + dihydroxyacetone phosphate
- TpiA, Triosephosphate isomerase (COG0149; EC 5.3.1.1): Fuma_RS00940 (WP_077022479.1, 257 aa)
  D-glyceraldehyde 3-phosphate = dihydroxyacetone phosphate
- GapA, Glyceraldehyde-3-phosphate dehydrogenase (COG0057; EC 1.2.1.12): Fuma_RS06190 (WP_077028141.1, 338 aa)
  D-glyceraldehyde 3-phosphate + phosphate + NAD(+) = (2R)-3-phospho-glyceroyl phosphate + NADH + H(+)
- Pgk, 3-phosphoglycerate kinase (COG0126; EC 2.7.2.3): Fuma_RS19175 (WP_077025546.1, 394 aa)
  (2R)-3-phosphoglycerate + ATP = (2R)-3-phospho-glyceroyl phosphate + ADP
- ApgM, Phosphoglycerate mutase, BPG-independent, archaeal type (COG3635; EC 5.4.2.12): Fuma_RS21630 (WP_077025951.1, 402 aa), Fuma_RS23800 (WP_077026320.1, 403 aa)
  (2R)-2-phosphoglycerate = (2R)-3-phosphoglycerate
- Eno, Enolase (COG0148; EC 4.2.1.11): Fuma_RS23850 (WP_077026330.1, 421 aa)
  (2R)-2-phosphoglycerate = phosphoenolpyruvate + H2O
- PykF, Pyruvate kinase (COG0469; EC 2.7.1.40): Fuma_RS18675 (WP_077025461.1, 487 aa)
  pyruvate + ATP = phosphoenolpyruvate + ADP + H(+)
Not found in this genome: Glk (COG0837), Hxk (COG5026), OxdD (COG2140), Pfk2 (COG4809), Fba1 (COG3588), GpmA (COG0588), GpmI (COG0696)
